Organism: Thermococcus siculi. Proteins placed by automatic annotation (unreviewed entries).

Sub-pathway: UDP from UMP (UMPK route)
Step 1 of 1: UMP kinase (EC 2.7.4.22). Genes: pyrH (A3L11_00570, A0A2Z2MJ59)
  UMP + ATP = UDP + ADP [RHEA:24400]

Sub-pathway: CTP from UDP
Step 2 of 2: CTP synthase (glutamine hydrolyzing) (EC 6.3.4.2). Genes: pyrG (A3L11_06390, A0A2Z2MN65)
  UTP + L-glutamine + ATP + H2O = CTP + L-glutamate + ADP + phosphate + 2 H(+) [RHEA:26426]
  UTP + NH4(+) + ATP = CTP + ADP + phosphate + 2 H(+) [RHEA:16597]
  L-glutamine + H2O = L-glutamate + NH4(+) [RHEA:15889]

Pathway: CTP biosynthesis via de novo pathway (pyrimidine metabolism) in Thermococcus siculi.
